Transferases: transferring sulfur-containing groups (EC 2.8) in the metabolic network rhea_ARCFU of Archaeoglobus fulgidus (strain ATCC 49558 / DSM 4304 / JCM 9628 / NBRC 100126 / VC-16)

- tRNA uracil 4-sulfurtransferase: 2 oxidized [2Fe-2S]-[ferredoxin] + [ThiI sulfur-carrier protein]-L-cysteine + a 4-thiouridine in tRNA + diphosphate + AMP <=> 2 reduced [2Fe-2S]-[ferredoxin] + [ThiI sulfur-carrier protein]-S-sulfanyl-L-cysteine + a uridine in tRNA + ATP [generic compartment 1]. Genes: thiI. EC 2.8.1.4
- tRNA (N(6)-L-threonylcarbamoyladenosine(37)-C(2))-methylthiotransferase: N(6)-L-threonylcarbamoyladenosine(37) in tRNA + (sulfur carrier)-SH + AH2 + 2 S-adenosyl-L-methionine <=> 2-methylsulfanyl-N(6)-L-threonylcarbamoyladenosine(37) in tRNA + (sulfur carrier)-H + S-adenosyl-L-homocysteine + 5'-deoxyadenosine + A + L-methionine [generic compartment 1]. Genes: AF_RS06300. EC 2.8.4.5
- cysteine desulfurase: (sulfur carrier)-SH + L-alanine <=> (sulfur carrier)-H + L-cysteine [generic compartment 1]. Genes: AF_RS00930 or iscS2. EC 2.8.1.7
